L-proline biosynthesis in Pelodiscus sinensis

Class: Amino-acid biosynthesis. Proteins placed by automatic annotation (unreviewed entries).

Sub-pathway: L-glutamate 5-semialdehyde from L-glutamate
Step 2 of 2: glutamate-5-semialdehyde dehydrogenase (EC 1.2.1.41); glutamate 5-kinase (EC 2.7.2.11). Genes: ENSPSIG00000010956.1 (K7FWE7)
  L-glutamate 5-semialdehyde + phosphate + NADP(+) = L-glutamyl 5-phosphate + NADPH + H(+) [RHEA:19541]
  L-glutamate + ATP = L-glutamyl 5-phosphate + ADP [RHEA:14877]

Sub-pathway: L-glutamate 5-semialdehyde from L-ornithine
Step 1 of 1: ornithine aminotransferase (EC 2.6.1.13). Genes: ENSPSIG00000008761.1 (K7FNV4)
  a 2-oxocarboxylate + L-ornithine = L-glutamate 5-semialdehyde + an L-alpha-amino acid [RHEA:13877]
  L-ornithine + 2-oxoglutarate = L-glutamate 5-semialdehyde + L-glutamate [RHEA:25160]

Sub-pathway: L-proline from L-glutamate 5-semialdehyde
Step 1 of 1: pyrroline-5-carboxylate reductase (EC 1.5.1.2). Genes: ENSPSIG00000010031.1 (K7FSX4)
  L-proline + NAD(+) = (S)-1-pyrroline-5-carboxylate + NADH + 2 H(+) [RHEA:14105]
  L-proline + NADP(+) = (S)-1-pyrroline-5-carboxylate + NADPH + 2 H(+) [RHEA:14109]

Not placed at a step:
Other members. Genes: ENSPSIG00000015420.1 (K7GAV9)
